UDP-alpha-D-glucuronate biosynthesis in Methylobacterium gossipiicola

Class: Nucleotide-sugar biosynthesis. Proteins placed by automatic annotation (unreviewed entries).

Sub-pathway: UDP-alpha-D-glucuronate from UDP-alpha-D-glucose
Step 1 of 1: UDP-glucose 6-dehydrogenase (EC 1.1.1.22). Genes: SAMN05192565_103229 (A0A1I2RX11), SAMN05192565_103133 (A0A1I2S0T5)
  UDP-alpha-D-glucose + 2 NAD(+) + H2O = UDP-alpha-D-glucuronate + 2 NADH + 3 H(+) [RHEA:23596]
